Photosynthesis > photophosphorylation > photosystem II > assembly > assembly factor (PAM68)
Marchantia polymorpha, MapMan bin assignment (MapMan store resource 538)

Identifier: 1.1.1.3.13
Parent bin: Photosynthesis > photophosphorylation > photosystem II > assembly

Genes assigned to this bin (1):
- mapoly0029s0024
